One subsystem of AGORA2 Aeromonas veronii AVNIH1, a genome-scale metabolic model of Aeromonas veronii AVNIH1, version 2.01: 6 reactions and 7 genes.

1. D-Fructose 1-Phosphate D-Glyceraldehyde-3-Phosphate-Lyase, EC 4.1.2.13
   D-Fructose 1-phosphate <-> Dihydroxyacetone phosphate + D-Glyceraldehyde  (cytosol)
   Genes: Aeromonas_veronii_AVNIH1__.RAST.CDS.3451

2. Hexokinase (D-Mannose:ATP), EC 2.7.1.1, 2.7.1.7
   ATP + D-Mannose -> ADP + H+ + D-Mannose 6-phosphate  (cytosol)

3. Mannose-6-Phosphate Isomerase, EC 5.3.1.8
   D-Mannose 6-phosphate <-> D-Fructose 6-phosphate  (cytosol)
   Genes: (Aeromonas_veronii_AVNIH1__.RAST.CDS.430 or Aeromonas_veronii_AVNIH1__.RAST.CDS.4019) or Aeromonas_veronii_AVNIH1__.RAST.CDS.435

4. mannitol-1-phosphate 5-dehydrogenase, EC 1.1.1.17
   D-Mannitol 1-phosphate + NAD+ <-> D-Fructose 6-phosphate + H+ + NADH  (cytosol)
   Genes: Aeromonas_veronii_AVNIH1__.RAST.CDS.3175

5. Hexokinase (D-Fructose:ATP), EC 2.7.1.1, 2.7.1.4
   ATP + D-Fructose -> ADP + D-Fructose 6-phosphate + H+  (cytosol)
   Genes: Aeromonas_veronii_AVNIH1__.RAST.CDS.1209

6. Alpha-galactosidase (EC 3.2.1.22)
   H2O + mannotriose (beta-1,4) <-> D-Galactose + Melibiose  (cytosol)
   Genes: Aeromonas_veronii_AVNIH1__.RAST.CDS.222

Subsystem: Fructose and mannose metabolism